EMBL GEMs Gemmobacter aquatilis DSM 3857: Pyrimidine catabolism
Organism: Gemmobacter aquatilis DSM 3857
3 reactions and 3 genes.
The model file names no subsystems; reactions are grouped by the subsystem or pathway that their identifiers have in BiGG, VMH, KEGG or MetaCyc, so a group may be only a fragment of its pathway.

- 5,6-dihydrouracil + H2O -> H+ + N-Carbamoyl-beta-alanine in the cytosol. Dihydropyrimidinase (5,6-dihydrouracil) (EC 3.5.2.2), encoded by WP_091302812.1.
- 2 H+ + H2O + N-Carbamoyl-beta-alanine -> Beta-Alanine + CO2 + Ammonium in the cytosol. B-ureidopropionase (EC 3.5.1.6), encoded by WP_091299028.1.
- 5,6-dihydrouracil + Nicotinamide adenine dinucleotide phosphate <-> H+ + Nicotinamide adenine dinucleotide phosphate - reduced + Uracil in the cytosol. Dihydrouracil dehydrogenase (NADP) (EC 1.3.1.2), encoded by WP_091297966.1.